EMBL GEMs Actinoplanes utahensis NRRL 12052: Glycolysis / Gluconeogenesis
Organism: Actinoplanes utahensis NRRL 12052
24 reactions and 41 genes.
The model file names no subsystems; reactions are grouped by the subsystem or pathway that their identifiers have in BiGG, VMH, KEGG or MetaCyc, so a group may be only a fragment of its pathway.

reaction | equation | compartment | EC | gene rule | PMID
ALCD2y: Alcohol dehydrogenase (ethanol, NADP) | Ethanol + NADP+ ⇌ Acetaldehyde + H+ + NADPH | cytosol | 1.1.1.1, 1.1.1.184, 1.1.1.2 | WP_043521604.1 or WP_043526613.1 | -
ENO: Enolase | D-Glycerate 2-phosphate ⇌ H2O + Phosphoenolpyruvate | cytosol | 4.2.1.11 | WP_043522126.1 or WP_043524922.1 | -
PYK: Pyruvate kinase | ADP + H+ + Phosphoenolpyruvate → ATP + Pyruvate | cytosol | 2.7.1.40 | WP_043523774.1 or WP_043525373.1 | -
PDH: Pyruvate dehydrogenase | CoA + NAD+ + Pyruvate → Acetyl-CoA + CO2 + NADH | cytosol | 2.3.1.12 | WP_043525385.1 and WP_043525475.1 and WP_043525740.1 | -
POR_syn: Pyruvate-ferredoxin oxidoreductase | CoA + Pyruvate + 2 Oxidized ferredoxin → Acetyl-CoA + CO2 + H+ + 2 Reduced ferredoxin | cytosol | 1.2.7.1, 1.2.7.11 | - | -
PPS: Phosphoenolpyruvate synthase | ATP + H2O + Pyruvate → AMP + 2 H+ + Phosphoenolpyruvate + Phosphate | cytosol | 2.7.9.2 | WP_043529514.1 | -
GCCc: Glycine-cleavage complex | NAD+ + Dihydrolipolprotein → H+ + NADH + Lipoylprotein | cytosol | 1.8.1.4 | WP_043525475.1 or (WP_043530341.1 and WP_043533395.1) | -
HEX1: Hexokinase (D-glucose:ATP) | ATP + D-Glucose → ADP + D-Glucose 6-phosphate + H+ | cytosol | 2.7.1.2 | WP_043523876.1 or WP_043529768.1 or WP_043529858.1 or WP_043533142.1 | -
PGI: Glucose-6-phosphate isomerase | D-Glucose 6-phosphate ⇌ D-Fructose 6-phosphate | cytosol | 5.3.1.9 | WP_043532318.1 | -
PFK: Phosphofructokinase | ATP + D-Fructose 6-phosphate → ADP + D-Fructose 1,6-bisphosphate + H+ | cytosol | 2.7.1.11 | WP_043521682.1 or WP_043525498.1 or WP_043530714.1 or (WP_043523864.1 and WP_043525498.1) | -
FBA: Fructose-bisphosphate aldolase | D-Fructose 1,6-bisphosphate ⇌ Dihydroxyacetone phosphate + Glyceraldehyde 3-phosphate | cytosol | 4.1.2.13 | WP_043525720.1 | -
TPI: Triose-phosphate isomerase | Dihydroxyacetone phosphate ⇌ Glyceraldehyde 3-phosphate | cytosol | 5.3.1.1 | WP_043521517.1 | -
GAPD: Glyceraldehyde-3-phosphate dehydrogenase | Glyceraldehyde 3-phosphate + NAD+ + Phosphate ⇌ 3-Phospho-D-glyceroyl phosphate + H+ + NADH | cytosol | 1.2.1.59 | WP_043521516.1 or WP_043525423.1 or WP_043529026.1 | -
GAPDi_nadp: Glyceraldehyde-3-phosphate dehydrogenase (NAD(P)+) (phosphorylating) | 3-Phospho-D-glyceroyl phosphate + H+ + NADPH → Glyceraldehyde 3-phosphate + NADP+ + Phosphate | cytosol | 1.2.1.59 | WP_043529026.1 | -
PGK: Phosphoglycerate kinase | 3-Phospho-D-glycerate + ATP ⇌ 3-Phospho-D-glyceroyl phosphate + ADP | cytosol | 2.7.2.3 | WP_083998421.1 | -
FBP: Fructose-bisphosphatase | D-Fructose 1,6-bisphosphate + H2O → D-Fructose 6-phosphate + Phosphate | cytosol | 3.1.3.11 | WP_043533415.1 or WP_083998718.1 | -
PEPCK_re: PEPCK re | GTP + Oxaloacetate → CO2 + GDP + Phosphoenolpyruvate | cytosol | 4.1.1.32 | WP_043533409.1 | -
PGM: Phosphoglycerate mutase | D-Glycerate 2-phosphate ⇌ 3-Phospho-D-glycerate | cytosol | 5.4.2.12 | WP_043525397.1 or WP_043526276.1 or WP_043533566.1 or WP_083998674.1 | -
GLBRAN2: 1,4-alpha-glucan branching enzyme (glycogen -> bglycogen) | Glycogen → Branching glycogen | cytosol | 2.4.1.18 | WP_043529031.1 | -
GLCP2: Glycogen phosphorylase | Branching glycogen + Phosphate → D-Glucose 1-phosphate | cytosol | 2.4.1.1 | WP_043532946.1 | -
GLGC: Glucose-1-phosphate adenylyltransferase | ATP + D-Glucose 1-phosphate + H+ → ADPglucose + Diphosphate | cytosol | 2.7.7.27 | WP_043525108.1 or WP_043533313.1 or WP_043533784.1 | -
GLCS1: Glycogen synthase (ADPGlc) | ADPglucose → ADP + Glycogen + H+ | cytosol | 2.4.1.21 | - | -
GLCP: Glycogen phosphorylase | Glycogen + Phosphate → D-Glucose 1-phosphate | cytosol | - | WP_043521615.1 or WP_043529031.1 or WP_043532946.1 | -
GLDBRAN2: Glycogen debranching enzyme (bglycogen -> glycogen) | Branching glycogen → Glycogen | cytosol | 2.4.1.18 | WP_043532401.1 | -

Genes: WP_043521604.1, WP_043526613.1, WP_043522126.1, WP_043524922.1, WP_043525720.1, WP_043533415.1, WP_083998718.1, WP_043521516.1, WP_043525423.1, WP_043529026.1, WP_043525475.1, WP_043530341.1, WP_043533395.1, WP_043529031.1, WP_043521615.1, WP_043532946.1, WP_043532401.1, WP_043525108.1, WP_043533313.1, WP_043533784.1, WP_043523876.1, WP_043529768.1, WP_043529858.1, WP_043533142.1, WP_043525385.1, WP_043525740.1, WP_043533409.1, WP_043521682.1, WP_043525498.1, WP_043530714.1, WP_043523864.1, WP_043532318.1, WP_083998421.1, WP_043525397.1, WP_043526276.1, WP_043533566.1, WP_083998674.1, WP_043529514.1, WP_043523774.1, WP_043525373.1, WP_043521517.1